NAD metabolism in Prevotella multisaccharivorax DSM 17128
Subsystem of AGORA2 Prevotella multisaccharivorax DSM 17128, a genome-scale metabolic model of Prevotella multisaccharivorax DSM 17128, version 2.01. It holds 16 reactions and 11 genes.
Reactions are grouped by the subsystem they have in other AGORA2 strains.

1. L-aspartate oxidase, EC 1.4.3.16
   L-aspartate + H2O + O2 → Hydrogen peroxide + Ammonium + Oxaloacetate  (cytoplasm)
   Genes: PREMU_RS10960
   MetaNetX MNXR81763

2. L-aspartate oxidase, EC 1.4.3.16
   L-aspartate + Fumarate → H+ + Iminoaspartate + Succinate  (cytoplasm)

3. quinolinate synthase, EC 4.1.99.-
   Dihydroxyacetone phosphate + Iminoaspartate → 2 H2O + phosphate + quinolinate(2-)  (cytoplasm)
   MetaNetX MNXR84092

4. Nicotinate-Nucleotide Diphosphorylase (Carboxylating), EC 2.4.2.19
   2 H+ + 5-Phospho-alpha-D-ribose 1-diphosphate + quinolinate(2-) → CO2 + Nicotinate D-ribonucleotide + Diphosphate  (cytoplasm)
   Genes: PREMU_RS10970
   Rhea 12736; KEGG R03348; MetaNetX MNXR101980

5. Nicotinate-Nucleotide Adenylyltransferase, EC 2.7.7.1, 2.7.7.18
   ATP + H+ + Nicotinate D-ribonucleotide → Deamino-NAD+ + Diphosphate  (cytoplasm)
   Genes: PREMU_RS03715
   Rhea 22863; KEGG R03005; MetaNetX MNXR101978

6. NAD synthase (nh3), EC 6.3.1.5, 6.3.5.1
   ATP + Deamino-NAD+ + Ammonium → AMP + H+ + NAD+ + Diphosphate  (cytoplasm)
   Genes: PREMU_RS12860
   Rhea 21191; KEGG R00189; MetaNetX MNXR101897

7. NAD Synthase (Glutamine-Hydrolysing), EC 6.3.5.1
   ATP + Deamino-NAD+ + L-glutamine + H2O → AMP + L-glutamate + H+ + NAD+ + Diphosphate  (cytoplasm)
   Genes: PREMU_RS12860
   Rhea 24387; KEGG R00257; MetaNetX MNXR97678

8. Nicotinate-nucleotide dimethylbenzimidazole phosphoribosyltransferase, EC 2.4.2.21
   5,6-Dimethylbenzimidazole + Nicotinate D-ribonucleotide → N1-(5-Phospho-alpha-D-ribosyl)-5,6-dimethylbenzimidazole + H+ + Nicotinate  (cytoplasm)
   MetaNetX MNXR3837

9. NAPRTase, EC 2.4.2.11
   H+ + Nicotinate + 5-Phospho-alpha-D-ribose 1-diphosphate → Nicotinate D-ribonucleotide + Diphosphate  (cytoplasm)
   Genes: PREMU_RS02140
   MetaNetX MNXR101910

10. Nicotinate D-Ribonucleotide Phosphohydrolase, EC 3.1.3.-, 3.1.3.5
   H2O + Nicotinate D-ribonucleotide → Nicotinate D-ribonucleoside + phosphate  (cytoplasm)
   Genes: PREMU_RS05945 or PREMU_RS00575 or PREMU_RS00570
   Rhea 30938; KEGG R03346; MetaNetX MNXR102027

11. Nicotinate D-Ribonucleoside Kinase, EC 2.7.1.173
   ATP + Nicotinate D-ribonucleoside → ADP + H+ + Nicotinate D-ribonucleotide  (cytoplasm)
   Rhea 25571; KEGG R03347; MetaNetX MNXR101960

12. nucleotide phosphatase, EC 2.4.2.1
   H+ + Nicotinate + alpha-D-Ribose 1-phosphate ⇌ Nicotinate D-ribonucleoside + phosphate  (cytoplasm)
   Genes: PREMU_RS08195 or PREMU_RS09170
   MetaNetX MNXR3856

13. L-aspartate oxidase, EC 1.4.3.16
   L-aspartate + O2 → Hydrogen peroxide + H+ + Iminoaspartate  (cytoplasm)
   Genes: PREMU_RS10960
   MetaNetX MNXR81767

14. NAD Kinase, EC 2.7.1.23
   ATP + NAD+ → ADP + H+ + NADP+  (cytoplasm)
   Genes: PREMU_RS10695
   Rhea 18632; KEGG R00104; MetaNetX MNXR101882

15. NAD kinase (dTTP), EC 2.7.1.23
   dTTP + NAD+ → dTDP + H+ + NADP+  (cytoplasm)
   Genes: PREMU_RS10695
   MetaNetX MNXR94325

16. Purine-Nucleoside Phosphorylase, EC 2.4.2.-, 2.4.2.1
   phosphate + N-Ribosylnicotinamide ⇌ H+ + Nicotinamide + alpha-D-Ribose 1-phosphate  (cytoplasm)
   Genes: PREMU_RS08195 or PREMU_RS09170
   KEGG R02294; MetaNetX MNXR103048